Biotin biosynthesis in Pseudothauera nasutitermitis

Class: Cofactor biosynthesis. Proteins placed by automatic annotation (unreviewed entries).

Sub-pathway: 7,8-diaminononanoate from 8-amino-7-oxononanoate (SAM route)
Step 1 of 1: adenosylmethionine--8-amino-7-oxononanoate transaminase (EC 2.6.1.62). Genes: bioA (E6C76_04920, A0A4S4B121)
  (8S)-8-amino-7-oxononanoate + S-adenosyl-L-methionine = S-adenosyl-4-methylsulfanyl-2-oxobutanoate + (7R,8S)-7,8-diammoniononanoate [RHEA:16861]

Sub-pathway: biotin from 7,8-diaminononanoate
Step 1 of 2: dethiobiotin synthase (EC 6.3.3.3). Genes: bioD (E6C76_04940, A0A4S4B5F3)
  (7R,8S)-7,8-diammoniononanoate + CO2 + ATP = (4R,5S)-dethiobiotin + ADP + phosphate + 3 H(+) [RHEA:15805]
Step 2 of 2: biotin synthase (EC 2.8.1.6). Genes: bioB (E6C76_18700, A0A4S4ARE3)
  (4R,5S)-dethiobiotin + (sulfur carrier)-SH + 2 reduced [2Fe-2S]-[ferredoxin] + 2 S-adenosyl-L-methionine = (sulfur carrier)-H + biotin + 2 5'-deoxyadenosine + 2 L-methionine + 2 oxidized [2Fe-2S]-[ferredoxin] [RHEA:22060]

Not placed at a step:
Member: malonyl-[acyl-carrier protein] O-methyltransferase (EC 2.1.1.197). Genes: bioC (E6C76_18705, A0A4S4ARB2), bioC (E6C76_04935, A0A4S4B0X9)
  malonyl-[ACP] + S-adenosyl-L-methionine = malonyl-[ACP] methyl ester + S-adenosyl-L-homocysteine [RHEA:17105]
Member: 8-amino-7-oxononanoate synthase (EC 2.3.1.47). Genes: bioF (E6C76_04925, A0A4S4B115)
  6-carboxyhexanoyl-[ACP] + L-alanine + H(+) = (8S)-8-amino-7-oxononanoate + holo-[ACP] + CO2 [RHEA:42288]
